# Predicted complex FAM9C-STX1A-TRIM5
Organism: Homo sapiens
Complex Portal accession: CPX-12878

Components:
1. STX1A (Syntaxin-1A, UniProt Q16623)
2. FAM9C (Protein FAM9C, UniProt Q8IZT9)
3. TRIM5 (Tripartite motif-containing protein 5, UniProt Q9C035)

hu.MAP: huMAP3_08797.1
Evidence: machine learning method evidence used in automatic assertion (ECO:0008004)